# Porphyrin metabolism - Haloplanus ruber MBLA0145
KEGG pathway hrl00860
Organism: Haloplanus ruber MBLA0145
Genes are placed on KEGG's reference pathway by orthology. The organism may not use every step.
Only part of this genome's gene assignments is listed here.
Class: Metabolism > Metabolism of cofactors and vitamins

## Reactions
* L-Glutamyl-tRNA(Glu) => (S)-4-Amino-5-oxopentanoate. L-Glutamyl-tRNA(Glu) + NADPH + H+ <=> (S)-4-Amino-5-oxopentanoate + tRNA(Glu) + NADP+ (R04109, EC 1.2.1.70). Catalysed by glutamyl-tRNA reductase: hemA (ACOZ4L_11455).
